A KEGG organism pathway
Organism: Staphylococcus equorum (Prokaryotes > Bacteria > Bacilli > Staphylococcus)
Projected from a reference pathway through KEGG orthologs, so not all of it need apply to this organism.
Only part of this genome's gene assignments is listed here.

Reactions
- 1D-myo-Inositol 3-phosphate => myo-Inositol. 1D-myo-Inositol 3-phosphate + H2O <=> myo-Inositol + Orthophosphate (R01187, EC 3.1.3.25). Catalysed by myo-inositol-1(or 4)-monophosphatase: SE1039_08650, SE1039_19770.
- Inositol 1-phosphate => myo-Inositol. Inositol 1-phosphate + H2O <=> myo-Inositol + Orthophosphate (R01185, EC 3.1.3.25). Catalysed by myo-inositol-1(or 4)-monophosphatase: SE1039_08650, SE1039_19770.
- Glycerone phosphate => D-Glyceraldehyde 3-phosphate. D-Glyceraldehyde 3-phosphate <=> Glycerone phosphate (R01015, EC 5.3.1.1). Catalysed by triosephosphate isomerase (TIM): SE1039_06040.
- myo-Inositol 4-phosphate => myo-Inositol. myo-Inositol 4-phosphate + H2O <=> myo-Inositol + Orthophosphate (R01186, EC 3.1.3.25). Catalysed by myo-inositol-1(or 4)-monophosphatase: SE1039_08650, SE1039_19770.

The pathway described above: Inositol phosphate metabolism - Staphylococcus equorum
KEGG pathway seqo00562
Class: Metabolism > Carbohydrate metabolism
